Organism: Amborella trichopoda
Source: MapMan bin assignment (PLAZA 5.0)

Genes assigned to this bin (1):
- ATR0665G226

MapMan bin: RNA processing > RNA modification > N6-threonylcarbamoylation > KEOPS/EKC threonylcarbamoyl-AMP synthase complex > component BUD32
Identifier: 16.5.2.2.2
Parent bin: RNA processing > RNA modification > N6-threonylcarbamoylation > KEOPS/EKC threonylcarbamoyl-AMP synthase complex
